One subsystem of EMBL GEMs Nitrospirillum amazonense CBAmc CBAmC, a genome-scale metabolic model of Nitrospirillum amazonense CBAmc CBAmC: 3 reactions and 4 genes.
The model file names no subsystems; reactions are grouped by the subsystem or pathway that their identifiers have in BiGG, VMH, KEGG or MetaCyc, so a group may be only a fragment of its pathway.

1. Beta-glucosidase, EC 3.2.1.74
   H2O + Cellobiose → 2 D-Glucose  (cytosol)
   Genes: WP_088875221.1 or WP_088875510.1

2. Alpha glucosidase, EC 3.2.1.20
   H2O + Maltose → 2 D-Glucose  (cytosol)
   Genes: WP_088875019.1

3. Maltose phosphorylase, EC 2.4.1.8
   Maltose + Phosphate → D-Glucose + Beta D Glucose 1 phosphate  (cytosol)
   Genes: WP_088874168.1

Genes: WP_088875221.1, WP_088875510.1, WP_088875019.1, WP_088874168.1

Subsystem: Starch and sucrose metabolism